N(7)-methylguanine-tRNA biosynthesis in Azospirillum doebereinerae

Class: tRNA modification. Proteins placed by automatic annotation (unreviewed entries).

Member: tRNA (guanine(46)-N(7))-methyltransferase (EC 2.1.1.33). Genes: trmB (EJ913_08540, A0A3S0V7H2)
  guanosine(46) in tRNA + S-adenosyl-L-methionine = N(7)-methylguanosine(46) in tRNA + S-adenosyl-L-homocysteine [RHEA:42708]
